Other glycan degradation - Klebsiella oxytoca KONIH1
KEGG pathway kok00511
Organism: Klebsiella oxytoca KONIH1 (Prokaryotes > Bacteria > Enterobacteria > Klebsiella)
Derived from the reference map by orthology, which does not show that the pathway is active here.
Class: Metabolism > Glycan biosynthesis and metabolism

Genes
* lacZ (KONIH1_15470): beta-D-galactosidase [K01190; EC 3.2.1.23]
* ebgA (KONIH1_25775): beta-D-galactosidase [K12111; EC 3.2.1.23]
* ebgC (KONIH1_25780): beta-D-galactosidase [K12112]
